Glyoxylate cycle in Taphrina deformans PYCC 5710

Class: Carbohydrate metabolism. Proteins placed by automatic annotation (unreviewed entries).

Sub-pathway: (S)-malate from isocitrate
Step 2 of 2: malate synthase (EC 2.3.3.9). Genes: TAPDE_000847 (R4XA41)
  glyoxylate + acetyl-CoA + H2O = (S)-malate + CoA + H(+) [RHEA:18181]
